# Polyamine metabolism > spermidine biosynthesis > spermine synthase

Organism: Petunia axillaris
Source: MapMan bin assignment (PLAZA 5.0)

Genes assigned to this bin (1):
- Peaxi162Scf00198g00014

Identifier: 8.2.3
Parent bin: Polyamine metabolism > spermidine biosynthesis
